Organism: Micromonas pusilla CCMP1545
Source: MpusillaCyc enzyme list, placed on PMN pathways by enzyme name (computationally predicted pathway/genome database)

Reactions in order:
1. uroporphyrinogen-III + 4 H+ => coproporphyrinogen III + 4 CO2 (EC 4.1.1.37)
   enzyme: uroporphyrinogen decarboxylase, encoded by MICPUC2.EUGENE.0000010132, MICPUC2.KG.C_SCAFFOLD_2000057, MICPUC2.E_GW1.16.93.1
2. coproporphyrinogen III + dioxygen + 2 H+ => protoporphyrinogen IX + 2 CO2 + 2 H2O (EC 1.3.3.3)
   enzyme: coproporphyrinogen III oxidase, encoded by MICPUC2.E_GW1.17.235.1, MICPUC2.EUGENE.0000120096
3. protoporphyrinogen IX + 3 dioxygen => protoporphyrin IX + 3 hydrogen peroxide (EC 1.3.3.4)
   enzyme: protoporphyrinogen oxidase, encoded by MICPUC2.GENEWISE1PLUS.C_110259
4. protoporphyrin IX + Fe2+ => protoheme + 2 H+ (EC 4.98.1.1; location: periplasm (sensu Gram-negative Bacteria), cytosol)
   enzyme: ferrochelatase, encoded by MICPUC2.EUGENE.0000100287

Genes (7): MICPUC2.EUGENE.0000010132, MICPUC2.KG.C_SCAFFOLD_2000057, MICPUC2.E_GW1.16.93.1, MICPUC2.E_GW1.17.235.1, MICPUC2.EUGENE.0000120096, MICPUC2.GENEWISE1PLUS.C_110259, MICPUC2.EUGENE.0000100287

Pathway name: heme b biosynthesis I (aerobic)

Identifier: HEME-BIOSYNTHESIS-II
Pathway class: Heme b Biosynthesis
Part of: superpathay of heme b biosynthesis from glutamate
Linked pathways: heme b -> protoheme + (2E,6E)-farnesyl diphosphate + H2O => ferroheme o + diphosphate; uroporphyrinogen-III -> tetrapyrrole biosynthesis I (from glutamate)
Evidence in the reference record: experimental

Summary (from the reference record of this pathway):
General background: Heme (protoheme, heme b) is an iron-containing prosthetic group found in many essential proteins including cytochromes and heme-containing globins. It is a porphyrin member of the cyclic tetrapyrroles. It is biosynthesized as protoheme, but different derivatives of protoheme can be formed that differ in modifications to the porphyrin ring, including how it is bound to the protein, such as for instance in heme o or heme d. The protoheme biosynthetic pathway shown here for plants is generally found in archae and some bacteria (including ECOLI) [PMID 13680202] [PMID 12177321] [PMID 16093570]. In all these organisms the tetrapyrrole biosynthesis pathway starts with glutamate (see tetrapyrrole biosynthesis I (from glutamate)). Plants biosynthesize heme and compounds derived from heme via glutamate for various biological functions such as photosynthetic and respiratory cytochromes (energy transduction), oxidases (catalase, peroxidase) employed for scavenging reactive oxygen species (ROS), hemoglobin including leghemoglobin (oxygen homeostasis) and cytochrome P450 for the production of specialized (secondary) metabolites [PMID 17416636]. There is a similar pathway for the biosynthesis of heme in E.coli and several other species of bacteria. However, it includes an enzyme, anaerobic coproporphyrinogen III oxidase (EC 1.3.99.22), that can catalyze the transition from coproporphyrinogen III to protoporphyrinogen IX without the need for molecular oxygen. This enzyme is found in many bacteria, but does not appear to be present in archaea or eukarya (the only reference for the enzyme in a eukaryote is in the organism Tetrahymena thermophila, but this finding is based on sequence analysis alone, and has not been verified biochemically) [PMID 12114526]. About the pathway: There are several branchpoints along the way from glutamate to heme that give rise to various other essential, structural related compounds of heme. One branch point at uroporphyrinogen-III leads to biosynthesis of siroheme (see siroheme biosynthesis), a heme-like prosthetic group that is found in only two but indispensable plant enzymes, sulfite and nitrite reductases [PMID 9006913]. A second branch point at protoporphyrin IX leads to biosynthesis of chlorophyll in plants (see 3,8-divinyl-chlorophyllide a biosynthesis I (aerobic, light-dependent)) and bacteriochlorophyll in photosynthetic bacteria. Two enzymes at that branchpoint, i.e. ferrochelatase [PMID 17416636] and Mg-chelatase decide whether protoporphyrin IX is channeled towards Mg-containing chlorophyllides or Fe-containing hemes. The two ferrochelatases (FC1 and FC2) found in Arabidopsis thaliana have been identified and characterized. The difference in expression pattern and localization between the two ferrochelatases has been interpreted as a division of the corresponding function. FC1 has been shown to be co-expressed with the entry enzyme of the tetrapyrrole biosynthesis I (from glutamate), i.e. glutamyl-tRNA reductase (HEMA2) and is involved under normal conditions in heme biosynthesis in non-photosynthetic tissues. However, under oxidative stress, FC1 together with HEMA2 is induced in photosynthetic tissues and contributes to heme supply for defensive hemoproteins such as cytochrome P450's. The other cooperative pair, i.e. FC2 and HEMA1 is involved under normal conditions in heme biosynthesis in photosynthetic tissues [PMID 17416636]. Two more enzymes involved in the heme biosynthesis have been characterized in Arabidopsis thaliana so far. Coproporphyrinogen III oxidase, which forms protoporphyrinogen IX by oxidative decarboxylation and protoporphyrinogen oxidase generating protoporphyrin IX the aforementioned branchpoint compound of the pathway [PMID 8982084].
